Sulfur metabolism in Bacillus ginsengihumi J57
Subsystem of EMBL GEMs Bacillus ginsengihumi J57, a genome-scale metabolic model of Bacillus ginsengihumi J57. It holds 3 reactions and 2 genes.
The model file names no subsystems; reactions are grouped by the subsystem or pathway that their identifiers have in BiGG, VMH, KEGG or MetaCyc, so a group may be only a fragment of its pathway.

- Adenosine 5'-phosphosulfate + Reduced thioredoxin => AMP + 2 H+ + Sulfite + Oxidized thioredoxin in the cytosol. Adenosine 5'-phosphosulfate reductase; (EC 1.8.4.10), encoded by WP_025728958.1.
- 2 Reduced glutathione + Thiosulfate <=> Oxidized glutathione + Hydrogen sulfide + Sulfite in the cytosol. Thiosulfate Reductase (EC 2.8.1.3), no gene assigned.
- Reduced FMN + O2 + Taurine => Aminoacetaldehyde + FMN + H+ + H2O + Sulfite in the cytosol. FMNH2 dependent monooxygenase, encoded by ssuD [WP_035349166_1].